MapMan bin: Cell cycle organisation > mitosis and meiosis > sister chromatid separation > cohesin regulator complex > meiotic-specific Kleisin-type component SYN1
Species: Ananas comosus
Database: MapMan bin assignment (PLAZA 5.0)
Identifier: 13.3.4.1.4
Parent bin: Cell cycle organisation > mitosis and meiosis > sister chromatid separation > cohesin regulator complex

Genes assigned to this bin (1):
- Aco011083
